RNA biosynthesis > RNA polymerase II-dependent transcription > transcription co-activation > MEDIATOR complex > regulatory kinase module > component MED13
Erigeron canadensis, MapMan bin assignment (PLAZA 5.0)

Identifier: 15.3.4.4.4.2
Parent bin: RNA biosynthesis > RNA polymerase II-dependent transcription > transcription co-activation > MEDIATOR complex > regulatory kinase module

Genes assigned to this bin (1):
- ECA233G5672
